Organism: Thalassotalea litorea. Proteins placed by automatic annotation (unreviewed entries).

Sub-pathway: D-alanine from L-alanine
Step 1 of 1: alanine racemase (EC 5.1.1.1). Genes: alr (FE810_11900, A0A5R9IM23)
  L-alanine = D-alanine [RHEA:20249]

Pathway: D-alanine biosynthesis (amino-acid biosynthesis) in Thalassotalea litorea.
